Pathway: Peptidoglycan biosynthesis - Serpentinimonas raichei
KEGG pathway cbaa00550
Organism: Serpentinimonas raichei (Prokaryotes > Bacteria > Betaproteobacteria > Serpentinimonas)
Genes are placed on KEGG's reference pathway by orthology. The organism may not use every step.
Class: Metabolism > Glycan biosynthesis and metabolism

Reactions
  UDP-N-acetyl-alpha-D-glucosamine => UDP-N-acetyl-3-(1-carboxyvinyl)-D-glucosamine. Phosphoenolpyruvate + UDP-N-acetyl-alpha-D-glucosamine <=> UDP-N-acetyl-3-(1-carboxyvinyl)-D-glucosamine + Orthophosphate (R00660, EC 2.5.1.7). Catalysed by UDP-N-acetylglucosamine 1-carboxyvinyltransferase: murA (SRAA_0289).
  UDP-N-acetyl-3-(1-carboxyvinyl)-D-glucosamine => UDP-N-acetylmuramate. UDP-N-acetylmuramate + NAD+ <=> UDP-N-acetyl-3-(1-carboxyvinyl)-D-glucosamine + NADH + H+ (R03191, EC 1.3.1.98). Catalysed by UDP-N-acetylmuramate dehydrogenase: SRAA_1494.
  UDP-N-acetylmuramate => UDP-N-acetylmuramoyl-L-alanine. ATP + UDP-N-acetylmuramate + L-Alanine <=> ADP + Orthophosphate + UDP-N-acetylmuramoyl-L-alanine (R03193, EC 6.3.2.8). Catalysed by UDP-N-acetylmuramate--alanine ligase: murC (SRAA_2001).
  UDP-N-acetylmuramoyl-L-alanine => UDP-N-acetylmuramoyl-L-alanyl-D-glutamate. ATP + UDP-N-acetylmuramoyl-L-alanine + D-Glutamate <=> ADP + Orthophosphate + UDP-N-acetylmuramoyl-L-alanyl-D-glutamate (R02783, EC 6.3.2.9). Catalysed by UDP-N-acetylmuramoylalanine--D-glutamate ligase: SRAA_2004.
  UDP-N-acetylmuramoyl-L-alanyl-gamma-D-glutamyl-L-lysine + D-Alanyl-D-alanine => UDPMurNAc(oyl-L-Ala-D-gamma-Glu-L-Lys-D-Ala-D-Ala). ATP + UDP-N-acetylmuramoyl-L-alanyl-gamma-D-glutamyl-L-lysine + D-Alanyl-D-alanine <=> ADP + Orthophosphate + UDPMurNAc(oyl-L-Ala-D-gamma-Glu-L-Lys-D-Ala-D-Ala) (R04573, EC 6.3.2.10). Catalysed by UDP-N-acetylmuramoyl-tripeptide--D-alanyl-D-alanine ligase: SRAA_2006.
  UDPMurNAc(oyl-L-Ala-D-gamma-Glu-L-Lys-D-Ala-D-Ala) + di-trans,poly-cis-Undecaprenyl phosphate => MurAc(oyl-L-Ala-D-gamma-Glu-L-Lys-D-Ala-D-Ala)-diphospho-undecaprenol. UDPMurNAc(oyl-L-Ala-D-gamma-Glu-L-Lys-D-Ala-D-Ala) + di-trans,poly-cis-Undecaprenyl phosphate <=> UMP + MurAc(oyl-L-Ala-D-gamma-Glu-L-Lys-D-Ala-D-Ala)-diphospho-undecaprenol (R05629, EC 2.7.8.13). Catalysed by phospho-N-acetylmuramoyl-pentapeptide-transferase: mraY (SRAA_2005).
  MurAc(oyl-L-Ala-D-gamma-Glu-L-Lys-D-Ala-D-Ala)-diphospho-undecaprenol => Undecaprenyl-diphospho-N-acetylmuramoyl-(N-acetylglucosamine)-L-alanyl-gamma-D-glutamyl-L-lysyl-D-alanyl-D-alanine. MurAc(oyl-L-Ala-D-gamma-Glu-L-Lys-D-Ala-D-Ala)-diphospho-undecaprenol + UDP-N-acetyl-alpha-D-glucosamine <=> Undecaprenyl-diphospho-N-acetylmuramoyl-(N-acetylglucosamine)-L-alanyl-gamma-D-glutamyl-L-lysyl-D-alanyl-D-alanine + UDP (R05662, EC 2.4.1.227). Catalysed by UDP-N-acetylglucosamine--N-acetylmuramyl-(pentapeptide) pyrophosphoryl-undecaprenol N-acetylglucosamine transferase: murG (SRAA_2002).
  UDP-N-acetylmuramoyl-L-alanyl-D-glutamate => UDP-N-acetylmuramoyl-L-alanyl-gamma-D-glutamyl-meso-2,6-diaminopimelate. ATP + UDP-N-acetylmuramoyl-L-alanyl-D-glutamate + meso-2,6-Diaminoheptanedioate <=> ADP + Orthophosphate + UDP-N-acetylmuramoyl-L-alanyl-gamma-D-glutamyl-meso-2,6-diaminopimelate (R02788, EC 6.3.2.13). Catalysed by UDP-N-acetylmuramoyl-L-alanyl-D-glutamate--2,6-diaminopimelate ligase: SRAA_2007.
  UDP-N-acetylmuramoyl-L-alanyl-gamma-D-glutamyl-meso-2,6-diaminopimelate + D-Alanyl-D-alanine => UDP-N-acetylmuramoyl-L-alanyl-D-glutamyl-6-carboxy-L-lysyl-D-alanyl-D-alanine. ATP + UDP-N-acetylmuramoyl-L-alanyl-gamma-D-glutamyl-meso-2,6-diaminopimelate + D-Alanyl-D-alanine <=> ADP + Orthophosphate + UDP-N-acetylmuramoyl-L-alanyl-D-glutamyl-6-carboxy-L-lysyl-D-alanyl-D-alanine (R04617, EC 6.3.2.10). Catalysed by UDP-N-acetylmuramoyl-tripeptide--D-alanyl-D-alanine ligase: SRAA_2006.
  UDP-N-acetylmuramoyl-L-alanyl-D-glutamyl-6-carboxy-L-lysyl-D-alanyl-D-alanine + di-trans,poly-cis-Undecaprenyl phosphate => Undecaprenyl-diphospho-N-acetylmuramoyl-L-alanyl-D-glutamyl-meso-2,6-diaminopimeloyl-D-alanyl-D-alanine. UDP-N-acetylmuramoyl-L-alanyl-D-glutamyl-6-carboxy-L-lysyl-D-alanyl-D-alanine + di-trans,poly-cis-Undecaprenyl phosphate <=> UMP + Undecaprenyl-diphospho-N-acetylmuramoyl-L-alanyl-D-glutamyl-meso-2,6-diaminopimeloyl-D-alanyl-D-alanine (R05630, EC 2.7.8.13). Catalysed by phospho-N-acetylmuramoyl-pentapeptide-transferase: mraY.
  Undecaprenyl-diphospho-N-acetylmuramoyl-L-alanyl-D-glutamyl-meso-2,6-diaminopimeloyl-D-alanyl-D-alanine => Undecaprenyl-diphospho-N-acetylmuramoyl-(N-acetylglucosamine)-L-alanyl-D-glutamyl-meso-2,6-diaminopimeloyl-D-alanyl-D-alanine. Undecaprenyl-diphospho-N-acetylmuramoyl-L-alanyl-D-glutamyl-meso-2,6-diaminopimeloyl-D-alanyl-D-alanine + UDP-N-acetyl-alpha-D-glucosamine <=> Undecaprenyl-diphospho-N-acetylmuramoyl-(N-acetylglucosamine)-L-alanyl-D-glutamyl-meso-2,6-diaminopimeloyl-D-alanyl-D-alanine + UDP (R05032, EC 2.4.1.227). Catalysed by UDP-N-acetylglucosamine--N-acetylmuramyl-(pentapeptide) pyrophosphoryl-undecaprenol N-acetylglucosamine transferase: murG.
  UDP-N-acetyl-3-(1-carboxyvinyl)-D-glucosamine => UDP-N-acetylmuramate. UDP-N-acetylmuramate + NADP+ <=> UDP-N-acetyl-3-(1-carboxyvinyl)-D-glucosamine + NADPH + H+ (R03192, EC 1.3.1.98). Catalysed by UDP-N-acetylmuramate dehydrogenase: SRAA_1494.
  D-Alanine <=> D-Alanyl-D-alanine. ATP + 2 D-Alanine <=> ADP + Orthophosphate + D-Alanyl-D-alanine (R01150, EC 6.3.2.4). Catalysed by D-alanine-D-alanine ligase: ddl (SRAA_2000).
  trans,trans-Farnesyl diphosphate => di-trans,poly-cis-Undecaprenyl diphosphate. trans,trans-Farnesyl diphosphate + 8 Isopentenyl diphosphate <=> di-trans,poly-cis-Undecaprenyl diphosphate + 8 Diphosphate (R06447, EC 2.5.1.31). Catalysed by undecaprenyl diphosphate synthase: uppS (SRAA_0718).
  di-trans,poly-cis-Undecaprenyl diphosphate => di-trans,poly-cis-Undecaprenyl phosphate. di-trans,poly-cis-Undecaprenyl diphosphate + H2O <=> di-trans,poly-cis-Undecaprenyl phosphate + Orthophosphate (R05627, EC 3.6.1.27). Catalysed by undecaprenyl-diphosphatase: SRAA_1269.

Other genes on the map
  SRAA_1993: membrane carboxypeptidase, penicillin-binding protein [K03814; EC 2.4.99.28]
  SRAA_0268: membrane carboxypeptidase/penicillin-binding protein [K05366; EC 2.4.99.28, 3.4.16.4]
  SRAA_1760: cell division protein FtsI/penicillin-binding protein 2 [K05515; EC 3.4.16.4]
  SRAA_2008: cell division protein FtsI/penicillin-binding protein 2 [K03587; EC 3.4.16.4]
  SRAA_2123: D-alanyl-D-alanine carboxypeptidase [K07258; EC 3.4.16.4]
  SRAA_2240: D-alanyl-D-alanine carboxypeptidase [K07259; EC 3.4.16.4, 3.4.21.-]
